Pantothenate and CoA biosynthesis - Candidatus Gullanella endobia
KEGG pathway ged00770
Organism: Candidatus Gullanella endobia (Prokaryotes > Bacteria > Enterobacteria > Gullanella)
Projected from a reference pathway through KEGG orthologs, so not all of it need apply to this organism.
Class: Metabolism > Metabolism of cofactors and vitamins

[Reactions]
- 3-Methyl-2-oxobutanoic acid => 2-Dehydropantoate. 5,10-Methylenetetrahydrofolate + 3-Methyl-2-oxobutanoic acid + H2O <=> Tetrahydrofolate + 2-Dehydropantoate (R01226, EC 2.1.2.11). Catalysed by 3-methyl-2-oxobutanoate hydroxymethyltransferase: panB (FVIR_GE00480).
- CoA + Apo-[acyl-carrier protein] => Acyl-carrier protein + Adenosine 3',5'-bisphosphate. CoA + Apo-[acyl-carrier protein] <=> Adenosine 3',5'-bisphosphate + Acyl-carrier protein (R01625, EC 2.7.8.7). Catalysed by holo-[acyl-carrier protein] synthase: acpS (FVIR_GE00007).
